Pathway: Biotin metabolism - Crocosphaera subtropica
KEGG pathway cyt00780
Organism: Crocosphaera subtropica (Prokaryotes > Bacteria > Cyanobacteriota > Crocosphaera)
Projected from a reference pathway through KEGG orthologs, so not all of it need apply to this organism.
Class: Metabolism > Metabolism of cofactors and vitamins

Biotin (vitamin H or vitamin B7) is the essential cofactor of biotin-dependent carboxylases, such as pyruvate carboxylase and acetyl-CoA carboxylase. Mammals cannot synthesize biotin, while in bacteria, fungi, and plants it is synthesized from pimelate thioester through different pathways. In E. coli and many organisms, pimelate thioester is derived from malonyl-ACP. The pathway starts with the methylation to malonyl-ACP methyl ester, followed by the fatty acid chain elongation cycle to form pimeloyl-ACP methyl ester, which is then demethylated to form pimeloyl-ACP. Pimeloyl-ACP is converted to biotin through the final four steps in the biotin bicyclic ring assembly, which are conserved among biotin-producing organisms. In B. subtilis, biotin is derived from pimeloyl-ACP formed by oxidative cleavage of long-chain acyl-ACPs. Some bacteria synthesize biotin from pimeloyl-CoA derived from pimelate. Biotin is covalently attached to biotin-dependent carboxylase by biotin protein ligase, also known as holocarboxylase synthase in mammals, to form an active holocarboxylase. After degradation of the biotinylated carboxylase into biocytin, it is further degraded by biotinidase to release free biotin, which is recycled in holocarboxylase synthesis. Biotin is catabolized by beta-oxidation of the valeric acid side chain or oxidation of sulfur in the heterocyclic ring.

Pimeloyl-ACP biosynthesis, BioC-BioH pathway, malonyl-ACP => pimeloyl-ACP (module M00572, complete in this genome)
1. Malonyl-[acyl-carrier protein] => Malonyl-[acp] methyl ester. S-Adenosyl-L-methionine + Malonyl-[acyl-carrier protein] <=> S-Adenosyl-L-homocysteine + Malonyl-[acp] methyl ester (R09543, EC 2.1.1.197). Catalysed by malonyl-CoA O-methyltransferase: cce_4149.
2. Malonyl-[acp] methyl ester => 3-Ketoglutaryl-[acp] methyl ester. Malonyl-[acp] methyl ester + Malonyl-[acyl-carrier protein] <=> 3-Ketoglutaryl-[acp] methyl ester + CO2 + Acyl-carrier protein (R10115, EC 2.3.1.179). Catalysed by 3-oxoacyl-[acyl-carrier-protein] synthase II: fabF (cce_4118).
3. 3-Ketoglutaryl-[acp] methyl ester => 3-Hydroxyglutaryl-[acp] methyl ester. 3-Ketoglutaryl-[acp] methyl ester + NADPH + H+ <=> 3-Hydroxyglutaryl-[acp] methyl ester + NADP+ (R10116, EC 1.1.1.100). Catalysed by 3-oxoacyl-[acyl-carrier protein] reductase: fabG (cce_2412).
4. 3-Hydroxyglutaryl-[acp] methyl ester => Enoylglutaryl-[acp] methyl ester. 3-Hydroxyglutaryl-[acp] methyl ester <=> Enoylglutaryl-[acp] methyl ester + H2O (R10117, EC 4.2.1.59). Catalysed by 3-hydroxyacyl-[acyl-carrier-protein] dehydratase: fabZ (cce_2696).
5. Enoylglutaryl-[acp] methyl ester => Glutaryl-[acp] methyl ester. Enoylglutaryl-[acp] methyl ester + NADPH + H+ <=> Glutaryl-[acp] methyl ester + NADP+ (R10118, EC 1.3.1.10). Catalysed by enoyl-[acyl-carrier protein] reductase I: fabI (cce_0460).
6. Glutaryl-[acp] methyl ester => 3-Ketopimeloyl-[acp] methyl ester. Glutaryl-[acp] methyl ester + Malonyl-[acyl-carrier protein] <=> 3-Ketopimeloyl-[acp] methyl ester + CO2 + Acyl-carrier protein (R10119, EC 2.3.1.179). Catalysed by 3-oxoacyl-[acyl-carrier-protein] synthase II: fabF.
7. 3-Ketopimeloyl-[acp] methyl ester => 3-Hydroxypimeloyl-[acp] methyl ester. 3-Ketopimeloyl-[acp] methyl ester + NADPH + H+ <=> 3-Hydroxypimeloyl-[acp] methyl ester + NADP+ (R10120, EC 1.1.1.100). Catalysed by 3-oxoacyl-[acyl-carrier protein] reductase: fabG.
8. 3-Hydroxypimeloyl-[acp] methyl ester => Enoylpimeloyl-[acp] methyl ester. 3-Hydroxypimeloyl-[acp] methyl ester <=> Enoylpimeloyl-[acp] methyl ester + H2O (R10121, EC 4.2.1.59). Catalysed by 3-hydroxyacyl-[acyl-carrier-protein] dehydratase: fabZ.
9. Enoylpimeloyl-[acp] methyl ester => Pimeloyl-[acyl-carrier protein] methyl ester. Enoylpimeloyl-[acp] methyl ester + NADPH + H+ <=> Pimeloyl-[acyl-carrier protein] methyl ester + NADP+ (R10122, EC 1.3.1.10). Catalysed by enoyl-[acyl-carrier protein] reductase I: fabI.
10. Pimeloyl-[acyl-carrier protein] methyl ester => Pimeloyl-[acyl-carrier protein]. Pimeloyl-[acyl-carrier protein] methyl ester + H2O <=> Pimeloyl-[acyl-carrier protein] + Methanol (R09725, EC 3.1.1.85). Catalysed by pimeloyl-[acyl-carrier protein] methyl ester esterase: cce_4150.

Biotin biosynthesis, BioU pathway, pimeloyl-ACP/CoA => biotin (module M00950, complete in this genome)
1. Pimeloyl-[acyl-carrier protein] => 8-Amino-7-oxononanoate. Pimeloyl-[acyl-carrier protein] + L-Alanine <=> 8-Amino-7-oxononanoate + Acyl-carrier protein + CO2 (R10124, EC 2.3.1.47). Catalysed by 8-amino-7-oxononanoate synthase: bioF (cce_4151).
2. New starting compound: Pimeloyl-CoA => 8-Amino-7-oxononanoate. Pimeloyl-CoA + L-Alanine <=> 8-Amino-7-oxononanoate + CoA + CO2 (R03210, EC 2.3.1.47). Catalysed by 8-amino-7-oxononanoate synthase: bioF.
3. 8-Amino-7-oxononanoate => 8-Amino-7-(carboxyamino)nonanoate. 8-Amino-7-oxononanoate + Protein lysine + CO2 <=> 8-Amino-7-(carboxyamino)nonanoate + [Protein]-(S)-2-amino-6-oxohexanoate (R12935, EC 2.6.1.121). Catalysed by 8-amino-7-oxononanoate carboxylating dehydrogenase: cce_3615.
4. 8-Amino-7-(carboxyamino)nonanoate => Dethiobiotin. 8-Amino-7-(carboxyamino)nonanoate + ATP <=> Dethiobiotin + ADP + Orthophosphate (R12934, EC 6.3.3.3). Catalysed by dethiobiotin synthetase: bioD (cce_3516).
5. Dethiobiotin => Biotin. Dethiobiotin + Sulfur donor + 2 S-Adenosyl-L-methionine + 2 e- + 2 H+ <=> Biotin + 2 L-Methionine + 2 5'-Deoxyadenosine (R01078, EC 2.8.1.6). Catalysed by biotin synthase: bioB (cce_4350).

Further reactions
7,8-Diaminononanoate => Dethiobiotin. ATP + 7,8-Diaminononanoate + CO2 <=> ADP + Orthophosphate + Dethiobiotin (R03182, EC 6.3.3.3). Catalysed by dethiobiotin synthetase: bioD.
Biotin => Biotinyl-5'-AMP. ATP + Biotin <=> Diphosphate + Biotinyl-5'-AMP (R01074, EC 6.3.4.15). Catalysed by BirA family transcriptional regulator, biotin operon repressor / biotin---[acetyl-CoA-carboxylase] ligase: birA (cce_1774).
Biotinyl-5'-AMP => Holo-[carboxylase]. Biotinyl-5'-AMP + Apo-[carboxylase] <=> AMP + Holo-[carboxylase] (R05145, EC 6.3.4.15). Catalysed by BirA family transcriptional regulator, biotin operon repressor / biotin---[acetyl-CoA-carboxylase] ligase: birA.

Compounds on the reference map, across all species
L-Lysine; Urea; Biotin; Acyl-[acyl-carrier protein]; 7,8-Diaminononanoate; Pimeloyl-CoA; 8-Amino-7-oxononanoate; Malonyl-[acyl-carrier protein]; Biotinyl-CoA; Dethiobiotin; Pimelate; Biocytin; Biotinyl-5'-AMP; Holo-[carboxylase]; Malonyl-[acp] methyl ester; Pimeloyl-[acyl-carrier protein]; Pimeloyl-[acyl-carrier protein] methyl ester; 3-Ketoglutaryl-[acp] methyl ester; 3-Hydroxyglutaryl-[acp] methyl ester; Enoylglutaryl-[acp] methyl ester; Glutaryl-[acp] methyl ester; 3-Ketopimeloyl-[acp] methyl ester; 3-Hydroxypimeloyl-[acp] methyl ester; Enoylpimeloyl-[acp] methyl ester; Bisnorbiotin; Tetranorbiotin; Biotin sulfoxide; Biotin sulfone

Modules complete in this genome
Pimeloyl-ACP biosynthesis, BioC-BioH pathway, malonyl-ACP => pimeloyl-ACP (M00572)
Biotin biosynthesis, BioU pathway, pimeloyl-ACP/CoA => biotin (M00950)
